Organism: Pseudobacteroides cellulosolvens ATCC 35603 = DSM 2933. Proteins placed by automatic annotation (unreviewed entries).

Member: molybdopterin molybdotransferase (EC 2.10.1.1). Genes: Bccel_3683 (A0A0L6JRL7), Bccel_3684 (A0A0L6JRT9)
  adenylyl-molybdopterin + molybdate = Mo-molybdopterin + AMP + H(+) [RHEA:35047]
Member: cyclic pyranopterin monophosphate synthase (EC 4.6.1.17). Genes: moaC (Bccel_3680, A0A0L6JRD4)
  (8S)-3',8-cyclo-7,8-dihydroguanosine 5'-triphosphate = cyclic pyranopterin phosphate + diphosphate [RHEA:49580]
Other members. Genes: Bccel_3688 (A0A0L6JRM3)

Pathway: molybdopterin biosynthesis (cofactor biosynthesis) in Pseudobacteroides cellulosolvens ATCC 35603 = DSM 2933.
